One subsystem of 2060068.4 (emmamglass/ProbioticsAndWomensHealth), a genome-scale metabolic model of Chimaeribacter coloradensis: 28 reactions and 38 genes.
The model file names no subsystems; reactions are grouped by the subsystem or pathway that their identifiers have in BiGG, VMH, KEGG or MetaCyc, so a group may be only a fragment of its pathway.
The model names genes by KEGG entries, such as ahn:NCTC12129_02517. These are probably homologs, not this organism's own genes.

1. D-mannonate hydro-lyase, EC 4.2.1.8
   D-Mannonate -> 2-keto-3-deoxygluconate + H2O  (cytosol)
   Genes: ahn:NCTC12129_02517 or sfj:SAMEA4384070_3351 or csz:CSSP291_08550 or sgl:SG1838 or rah:Rahaq_4722

2. 2-Dehydro-3-deoxy-D-gluconate:NAD+ 5-oxidoreductase, EC 1.1.1.125, 1.1.1.127
   NAD + 2-keto-3-deoxygluconate <-> 2,5-Diketo-3-deoxy-D-gluconate + NADH + H+  (cytosol)
   Genes: sof:NCTC11214_04718 or opo:DSM2777_15475

3. 5-Dehydro-4-deoxy-D-glucuronate ketol-isomerase, EC 5.3.1.17
   5-Dehydro-4-deoxy-D-glucuronate <-> 2,5-Diketo-3-deoxy-D-gluconate  (cytosol)
   Genes: ysi:BF17_20910

4. L-Arabinose aldose-ketose-isomerase, EC 5.3.1.4
   alpha-L-Arabinose <-> L-Ribulose  (cytosol)
   Genes: raq:Rahaq2_2431 or sls:SLINC_1024

5. ATP:L-ribulose 5-phosphotransferase, EC 2.7.1.16
   ATP + L-Ribulose <-> L-ribulose-5-phosphate + ADP + H+  (cytosol)
   Genes: raq:Rahaq2_2430

6. L-ribulose-5-phosphate 4-epimerase, EC 5.1.3.4
   L-ribulose-5-phosphate <-> D-Xylulose5-phosphate  (cytosol)
   Genes: buf:D8682_13180 or rox:BV494_03865

7. Xylulokinase, EC 2.7.1.17
   ATP + D-Lyxulose <-> ADP + H+ + D-Xylulose5-phosphate  (cytosol)
   Genes: yew:CH47_3607

8. Ribulose Phosphate 3 Epimerase, EC 5.-.-.-, 5.1.3.1, 5.1.3.22
   L-ribulose-5-phosphate <-> L-Xylulose 5-phosphate  (cytosol)
   Genes: src:M271_39305 or hav:AT03_20715

9. GALU, EC 2.7.7.9
   UTP + Glucose-1-phosphate <-> PPi + UDP-glucose  (cytosol)
   Genes: yrb:UGYR_16135 or sfj:SAMEA4384070_2749 or ssur:ATE40_004680 or yen:YE2778

10. 4-(4-Deoxy-Alpha-D-Galact-4-Enuronosyl)-D-Galacturonate Lyase, EC 4.2.2.6
   4-(4-Deoxy-alpha-D-gluc-4-enuronosyl)-D-galacturonate -> 2 5-Dehydro-4-deoxy-D-glucuronate  (cytosol)
   Genes: sfo:Z042_03420

11. Atp:L-Xylulose 1-Phosphotransferase, EC 2.7.1.5
   L-Lyxulose + ATP <-> L-Xylulose 1-phosphate + ADP + H+  (cytosol)
   Genes: lpv:HYN51_09140

12. 3-dehydro-L-gulonate-6-phosphate carboxy-lyase, EC 4.1.1.85
   3-keto-L-gulonate-6-phosphate + H+ -> L-Xylulose 5-phosphate + CO2  (cytosol)
   Genes: yre:HEC60_19940

13. D-glucuronate aldose-ketose-isomerase, EC 5.3.1.12
   beta-D-Glucuronic acid <-> D-Fructuronate  (cytosol)
   Genes: yel:LC20_00880

14. D-Mannonate:NAD+ 5-oxidoreductase, EC 1.1.1.57
   D-Mannonate + NAD <-> NADH + H+ + D-Fructuronate  (cytosol)
   Genes: slq:M495_16575

15. D-Galacturonate aldose-ketose-isomerase, EC 5.3.1.12
   galacturonate <-> D-Tagaturonate  (cytosol)
   Genes: yel:LC20_00880

16. D-Altronate:NAD+ 3-oxidoreductase, EC 1.1.1.58
   NAD + D-Altronate <-> NADH + H+ + D-Tagaturonate  (cytosol)
   Genes: sbu:SpiBuddy_3010

17. 2,5-dioxopentanoate:NADP+ 5-oxidoreductase, EC 1.2.1.26, 1.2.1.3
   2,5-Dioxopentanoate + H2O + NADP <-> NADPH + 2-Oxoglutarate + 2 H+  (cytosol)
   Genes: gqu:AWC35_03900 or sld:T261_0279 or epe:CI789_18740

18. D-Altronate Hydro-Lyase (2-Dehydro-3-Deoxy-D-Gluconate-Forming), EC 4.2.1.7
   D-Altronate -> H2O + 2-keto-3-deoxygluconate  (cytosol)
   Genes: sfj:SAMEA4384070_4284

19. D-arabinitol:NADP+ oxidoreductase, EC 1.1.1.287
   D-Lyxitol + NADP <-> alpha-D-Ribulose + NADPH + H+  (cytosol)
   Genes: msv:Mesil_0155

20. ATP:D-ribulose 5-phosphotransferase, EC 2.7.1.16
   alpha-D-Ribulose + ATP <-> ADP + H+ + D-Ribulose5-phosphate  (cytosol)
   Genes: raq:Rahaq2_2430

21. D-arabinitol:NADP+ oxidoreductase, EC 1.1.1.287
   NADP + D-Lyxitol <-> D-Lyxulose + NADPH + H+  (cytosol)
   Genes: msv:Mesil_0155

22. 2,3-cis-polyol(DPN) dehydrogenase (C3-5), EC 1.1.1.9
   Xylitol + NAD <-> NADH + H+ + D-Lyxulose  (cytosol)
   Genes: lpil:LIP_2200

23. D-Lyxose aldose-ketose-isomerase, EC 5.3.1.15
   D-Lyxulose <-> alpha-D-Lyxose  (cytosol)
   Genes: sfo:Z042_18580

24. D-arabinitol:NAD 4-oxidoreductase, EC 1.1.1.11
   D-Lyxitol + NAD <-> NADH + H+ + D-Lyxulose  (cytosol)
   Genes: psts:E05_23030

25. D-xylose aldose-ketose-isomerase, EC 5.3.1.5
   alpha-D-Xylose <-> D-Lyxulose  (cytosol)
   Genes: sera:Ser39006_001345

26. D-xylose:NADP+ 1-oxidoreductase, EC 1.1.1.179
   beta-D-Xylose + NADP <-> D-Xylonolactone + NADPH + H+  (cytosol)
   Genes: hti:HTIA_0527

27. D-xylose:NAD+ 1-oxidoreductase, EC 1.1.1.121
   NAD + beta-D-Xylose <-> NADH + H+ + D-Xylonolactone  (cytosol)
   Genes: hti:HTIA_0527

28. 2-Dehydro-3-Deoxy-D-Pentonate Glycolaldehyde-Lyase (Pyruvate-Forming), EC 4.1.2.28
   2-Dehydro-3-deoxy-D-xylonate <-> Pyruvate + Glycolaldehyde  (cytosol)
   Genes: rox:BV494_06660 or add:HUW48_09365

Genes: ahn:NCTC12129_02517, sfj:SAMEA4384070_3351, csz:CSSP291_08550, sgl:SG1838, rah:Rahaq_4722, ysi:BF17_20910, raq:Rahaq2_2431, sls:SLINC_1024, yrb:UGYR_16135, sfj:SAMEA4384070_2749, ssur:ATE40_004680, yen:YE2778, sfo:Z042_03420, lpv:HYN51_09140, yre:HEC60_19940, buf:D8682_13180, rox:BV494_03865, yel:LC20_00880, gqu:AWC35_03900, sld:T261_0279, epe:CI789_18740, sfj:SAMEA4384070_4284, msv:Mesil_0155, sbu:SpiBuddy_3010, hti:HTIA_0527, rox:BV494_06660, add:HUW48_09365, raq:Rahaq2_2430, lpil:LIP_2200, sof:NCTC11214_04718, opo:DSM2777_15475, slq:M495_16575, sfo:Z042_18580, psts:E05_23030, yew:CH47_3607, src:M271_39305, hav:AT03_20715, sera:Ser39006_001345

Subsystem: Pentose and glucuronate interconversions